A KEGG organism pathway
Organism: Paenarthrobacter ureafaciens (Prokaryotes > Bacteria > Actinomycetota > Paenarthrobacter)
Genes are placed on KEGG's reference pathway by orthology. The organism may not use every step.

## Reactions
* D-Glucose 1-phosphate => dTDP-glucose. dTTP + D-Glucose 1-phosphate <=> Diphosphate + dTDP-glucose (R02328, EC 2.7.7.24). Catalysed by glucose-1-phosphate thymidylyltransferase: rfbA (FV140_10955).
* dTDP-glucose => dTDP-4-oxo-6-deoxy-D-glucose. dTDP-glucose <=> dTDP-4-oxo-6-deoxy-D-glucose + H2O (R06513, EC 4.2.1.46). Catalysed by dTDP-glucose 4,6-dehydratase: rfbB (FV140_10950).

Name of this pathway: Acarbose and validamycin biosynthesis - Paenarthrobacter ureafaciens
KEGG pathway pue00525
Class: Metabolism > Biosynthesis of other secondary metabolites
